Transport, Outer Membrane in Mycobacterium marinum E11
Subsystem of EMBL GEMs Mycobacterium marinum E11, a genome-scale metabolic model of Mycobacterium marinum E11. It holds 10 reactions and 2 genes.
The model file names no subsystems; reactions are grouped by the subsystem or pathway that their identifiers have in BiGG, VMH, KEGG or MetaCyc, so a group may be only a fragment of its pathway.

1. 3,4DHBZt2
   3,4-Dihydroxybenzoate [extracellular space] ⇌ 3,4-Dihydroxybenzoate [periplasm]

2. 4-Hydroxybenzoate transport (extracellular)
   4-Hydroxybenzoate [extracellular space] ⇌ 4-Hydroxybenzoate [periplasm]
   Genes: arfA [WP_020729604_1]

3. Arsenate transporter (extracellular to periplasm)
   Arsenate [extracellular space] ⇌ Arsenate [periplasm]
   Genes: arfA [WP_020729604_1]

4. Benzoate transport via diffusion (extracellular to periplasm)
   Benzoate [extracellular space] ⇌ Benzoate [periplasm]
   Genes: arfA [WP_020729604_1]

5. CHOLS LPAREN ex RPAREN
   Choline sulfate [extracellular space] ⇌ Choline sulfate [periplasm]

6. Guanine transport via diffusion (extracellular to periplasm)
   Guanine [extracellular space] ⇌ Guanine [periplasm]
   Genes: arfA [WP_020729604_1]

7. Hexadecenoate transport via facilitated irreversible diffusion (extracellular to periplasm)
   Hexadecenoate (n-C16:1) [extracellular space] → Hexadecenoate (n-C16:1) [periplasm]

8. 4-hydroxyphenylacetate transport via diffusion (extracellular to periplasm)
   4-Hydroxyphenylacetate [extracellular space] ⇌ 4-Hydroxyphenylacetate [periplasm]
   Genes: MMARE11_RS12575 [WP_038579632_1]

9. Protoheme transport irreversible out via diffusion (periplasm to extracellular)
   Protoheme [periplasm] → Protoheme [extracellular space]

10. Toluene  outer membrane porin transport
   Toluene [extracellular space] ⇌ Toluene [periplasm]
   Genes: arfA [WP_020729604_1]

Genes: arfA, MMARE11_RS12575